Organism: Homo sapiens
Evidence: text mining, prediction, high-throughput screens or automatic expansion of pathway diagrams; not curated as such by hand

Text-mined or predicted regulation:
1. HNF1A (Hepatocyte nuclear factor 1-alpha) induces transcription of [this gene product] [TFactS, DoRothEA confidence D; PMID 12444921]
2. ISL1 (Insulin gene enhancer protein ISL-1) induces transcription of [this gene product] [ExTRI; PMID 7759514]
3. SP1 (Transcription factor Sp1) induces transcription of [this gene product] [TFactS, DoRothEA confidence D; PMID 12444921]
4. TP63 (Tumor protein 63) induces transcription of [this gene product] [ExTRI; PMID 23574722]
5. Transcription factors without a cited paper, each regulates transcription of [this gene product]: CTCF, EGR1, ESR1, FOS [PAZAR, DoRothEA confidence D]; E2F4 [HOCOMOCO, JASPAR, PAZAR, DoRothEA confidence C]; ZNF263 [ENCODE-proximal]

Target: GLS2
Identifier: Q9UI32
Protein name: Glutaminase liver isoform, mitochondrial